Organism: Gossypium australe. Proteins placed by automatic annotation (unreviewed entries).

Sub-pathway: IMP from AMP
Step 1 of 1: AMP deaminase (EC 3.5.4.6). Genes: amdA (EPI10_018083, A0A5B6UFT1), amdA (EPI10_008080, A0A5B6V3M8), amdA (EPI10_001437, A0A5B6VAW8)
  AMP + H2O + H(+) = IMP + NH4(+) [RHEA:14777]

Sub-pathway: IMP from hypoxanthine
Step 1 of 1: hypoxanthine phosphoribosyltransferase (EC 2.4.2.8). Genes: EPI10_011799 (A0A5B6W7V7)
  IMP + diphosphate = hypoxanthine + 5-phospho-alpha-D-ribose 1-diphosphate [RHEA:17973]

Not placed at a step:
Other members. Genes: amdA (EPI10_008080, A0A5B6V3K7)

Pathway: IMP biosynthesis via salvage pathway (purine metabolism) in Gossypium australe.
